Organism: Crenothrix polyspora. Proteins placed by automatic annotation (unreviewed entries).

Sub-pathway: CMP-3-deoxy-D-manno-octulosonate from 3-deoxy-D-manno-octulosonate and CTP
Step 1 of 1: 3-deoxy-manno-octulosonate cytidylyltransferase (EC 2.7.7.38). Genes: kdsB (CRENPOLYSF2_1500012, A0A1R4H1S1), kdsB (CRENPOLYSF1_530042, A0A1R4HDQ3)
  3-deoxy-alpha-D-manno-oct-2-ulosonate + CTP = CMP-3-deoxy-beta-D-manno-octulosonate + diphosphate [RHEA:23448]

Pathway: CMP-3-deoxy-D-manno-octulosonate biosynthesis (nucleotide-sugar biosynthesis) in Crenothrix polyspora.
